# RNA processing > RNA modification > adenosine deamination

Organism: Prasinoderma coloniale
Source: MapMan bin assignment (PLAZA 5.0)

RNA processing > RNA modification > adenosine deamination > tRNA adenosine deaminase (TAD1) (2):
- PRCOL_00000230
- PRCOL_00001873

RNA processing > RNA modification > adenosine deamination > TAD2-TAD3 tRNA adenosine deaminase complex (2):
PRCOL_00003298, PRCOL_00000145

Identifier: 16.5.1
Parent bin: RNA processing > RNA modification
Child terms with annotated genes: RNA processing > RNA modification > adenosine deamination > tRNA adenosine deaminase (TAD1) (2); RNA processing > RNA modification > adenosine deamination > TAD2-TAD3 tRNA adenosine deaminase complex (2)
